RNA processing > RNA 3'-end processing > mRNA polyadenylation > Cleavage and Polyadenylation Specificity Factor (CPSF) complex
Eucalyptus grandis, MapMan bin assignment (PLAZA 5.0)

Identifier: 16.3.1.2
Parent bin: RNA processing > RNA 3'-end processing > mRNA polyadenylation
Child terms with annotated genes: RNA processing > RNA 3'-end processing > mRNA polyadenylation > Cleavage and Polyadenylation Specificity Factor (CPSF) complex > component CPSF160/Yhh1 (1); RNA processing > RNA 3'-end processing > mRNA polyadenylation > Cleavage and Polyadenylation Specificity Factor (CPSF) complex > component CPSF100/Ydh1 (1); RNA processing > RNA 3'-end processing > mRNA polyadenylation > Cleavage and Polyadenylation Specificity Factor (CPSF) complex > nuclease component CPSF73-I (3); RNA processing > RNA 3'-end processing > mRNA polyadenylation > Cleavage and Polyadenylation Specificity Factor (CPSF) complex > nuclease component CPSF73-II (1); RNA processing > RNA 3'-end processing > mRNA polyadenylation > Cleavage and Polyadenylation Specificity Factor (CPSF) complex > component CPSF30/Yth1 (1); RNA processing > RNA 3'-end processing > mRNA polyadenylation > Cleavage and Polyadenylation Specificity Factor (CPSF) complex > component Fip1 (1); RNA processing > RNA 3'-end processing > mRNA polyadenylation > Cleavage and Polyadenylation Specificity Factor (CPSF) complex > component Pfs2/FY (1); RNA processing > RNA 3'-end processing > mRNA polyadenylation > Cleavage and Polyadenylation Specificity Factor (CPSF) complex > ubiquitin ligase component PQT3/MPE1 (1); RNA processing > RNA 3'-end processing > mRNA polyadenylation > Cleavage and Polyadenylation Specificity Factor (CPSF) complex > component Symplekin/Pta1 (4)

RNA processing > RNA 3'-end processing > mRNA polyadenylation > Cleavage and Polyadenylation Specificity Factor (CPSF) complex > component CPSF160/Yhh1 (1):
LOC104424329

RNA processing > RNA 3'-end processing > mRNA polyadenylation > Cleavage and Polyadenylation Specificity Factor (CPSF) complex > component CPSF100/Ydh1 (1):
- LOC104424427 (cleavage and polyadenylation specificity factor subunit 2)

RNA processing > RNA 3'-end processing > mRNA polyadenylation > Cleavage and Polyadenylation Specificity Factor (CPSF) complex > nuclease component CPSF73-I (3):
- LOC104452615 (cleavage and polyadenylation specificity factor subunit 3-I)
- LOC104452614 (cleavage and polyadenylation specificity factor subunit 3-I)
- LOC104452616 (cleavage and polyadenylation specificity factor subunit 3-I)

RNA processing > RNA 3'-end processing > mRNA polyadenylation > Cleavage and Polyadenylation Specificity Factor (CPSF) complex > nuclease component CPSF73-II (1):
LOC104453658

RNA processing > RNA 3'-end processing > mRNA polyadenylation > Cleavage and Polyadenylation Specificity Factor (CPSF) complex > component CPSF30/Yth1 (1):
- LOC104444897 (30-kDa cleavage and polyadenylation specificity factor 30)

RNA processing > RNA 3'-end processing > mRNA polyadenylation > Cleavage and Polyadenylation Specificity Factor (CPSF) complex > component Fip1 (1):
LOC104436103

RNA processing > RNA 3'-end processing > mRNA polyadenylation > Cleavage and Polyadenylation Specificity Factor (CPSF) complex > component Pfs2/FY (1):
LOC104454545

RNA processing > RNA 3'-end processing > mRNA polyadenylation > Cleavage and Polyadenylation Specificity Factor (CPSF) complex > ubiquitin ligase component PQT3/MPE1 (1):
- LOC104443671 (E3 ubiquitin ligase PQT3-like)

RNA processing > RNA 3'-end processing > mRNA polyadenylation > Cleavage and Polyadenylation Specificity Factor (CPSF) complex > component Symplekin/Pta1 (4):
Eucgr.B02805, Eucgr.F02176, LOC104433139, LOC104449207
